Chlamydia trachomatis Ia/CS190/96
=================================

Carbohydrate-active enzymes of this genome, by CAZy family (locus or protein name [GenBank protein]).
Taxonomy ID: 813
Lineage: cellular organisms; Bacteria; Pseudomonadati; PVC group; Chlamydiota; Chlamydiia; Chlamydiales; Chlamydiaceae; Chlamydia/Chlamydophila group; Chlamydia
Glycoside Hydrolases (GH) in 4 proteins; GlycosylTransferases (GT) in 8 proteins; Carbohydrate Esterases (CE) in 1 proteins; Carbohydrate-Binding Modules (CBM) in 4 proteins

GH77 (1): IaCS19096_00455 [AKR41154.1]
GH171 (1): IaCS19096_03245 [AKR41643.1]
GT5 (1): IaCS19096_04330 [AKR41829.1]
GT19 (1): IaCS19096_02175 (LpxB) [AKR41458.1]
GT28 (1): IaCS19096_04135 [AKR41794.1]
GT30 (1): IaCS19096_01095 [AKR41264.1]
GT35 (1): IaCS19096_01310 [AKR41303.1]
GT44 (1): IaCS19096_00855 (fragment) [AKR41225.1]
GT119 (2): IaCS19096_04130 [AKR41793.1]; IaCS19096_03910 [AKR41759.1]
CE11 (1): IaCS19096_02855 [AKR41574.1]
CBM48+GH13 (2): IaCS19096_00225 [AKR41906.1]; IaCS19096_04715 [AKR41894.1]
CBM50 (1): IaCS19096_03220 [AKR41639.1]
CBM50+CBM50 (1): IaCS19096_04125 [AKR41792.1]